Cell wall organisation > sporopollenin > export
Malus domestica, MapMan bin assignment (PLAZA 5.0)

Identifier: 21.8.2
Parent bin: Cell wall organisation > sporopollenin
Child terms with annotated genes: Cell wall organisation > sporopollenin > export > sporopollenin precursor exporter (1)

Cell wall organisation > sporopollenin > export > sporopollenin precursor exporter (1):
MD11G1036200
